A KEGG organism pathway
Organism: Panicum hallii (Hall's panicgrass) (Eukaryotes > Plants > Monocots > Grass family)
The steps and any description are KEGG's general ones. This genome's genes are matched to them by orthology.

[Reaction sequence 1]
(1) L-Aspartate => 4-Phospho-L-aspartate. ATP + L-Aspartate <=> ADP + 4-Phospho-L-aspartate (R00480, EC 2.7.2.4). Catalysed by aspartate kinase: 112878279, 112883147, 112895656; bifunctional aspartokinase / homoserine dehydrogenase 1: 112880340.
(2) 4-Phospho-L-aspartate => L-Aspartate 4-semialdehyde. L-Aspartate 4-semialdehyde + Orthophosphate + NADP+ <=> 4-Phospho-L-aspartate + NADPH + H+ (R02291, EC 1.2.1.11). Catalysed by aspartate-semialdehyde dehydrogenase: 112875400.
(3) L-Aspartate 4-semialdehyde => (2S,4S)-4-Hydroxy-2,3,4,5-tetrahydrodipicolinate. L-Aspartate 4-semialdehyde + Pyruvate <=> (2S,4S)-4-Hydroxy-2,3,4,5-tetrahydrodipicolinate + H2O (R10147, EC 4.3.3.7). Catalysed by 4-hydroxy-tetrahydrodipicolinate synthase: 112888744, 112888764, 112898925.
(4) (2S,4S)-4-Hydroxy-2,3,4,5-tetrahydrodipicolinate => 2,3,4,5-Tetrahydrodipicolinate. 2,3,4,5-Tetrahydrodipicolinate + NAD+ + H2O <=> (2S,4S)-4-Hydroxy-2,3,4,5-tetrahydrodipicolinate + NADH + H+ (R04198, EC 1.17.1.8). Catalysed by 4-hydroxy-tetrahydrodipicolinate reductase: 112873685, 112874785. Alternatively: 2,3,4,5-Tetrahydrodipicolinate + NADP+ + H2O <=> (2S,4S)-4-Hydroxy-2,3,4,5-tetrahydrodipicolinate + NADPH + H+ (R04199, EC 1.17.1.8). Catalysed by 4-hydroxy-tetrahydrodipicolinate reductase: 112873685, 112874785.
(5) 2,3,4,5-Tetrahydrodipicolinate <=> LL-2,6-Diaminoheptanedioate. LL-2,6-Diaminoheptanedioate + 2-Oxoglutarate <=> 2,3,4,5-Tetrahydrodipicolinate + L-Glutamate + H2O (R07613, EC 2.6.1.83). Catalysed by LL-diaminopimelate aminotransferase: 112872612, 112877183, 112880273.
(6) LL-2,6-Diaminoheptanedioate <=> meso-2,6-Diaminoheptanedioate (R02735, EC 5.1.1.7). Catalysed by diaminopimelate epimerase: 112885983.
(7) meso-2,6-Diaminoheptanedioate => L-Lysine. meso-2,6-Diaminoheptanedioate <=> L-Lysine + CO2 (R00451, EC 4.1.1.20). Catalysed by diaminopimelate decarboxylase: 112887274.

[Further reactions]
* L-Homoserine <=> L-Aspartate 4-semialdehyde. L-Homoserine + NAD+ <=> L-Aspartate 4-semialdehyde + NADH + H+ (R01773, EC 1.1.1.3). Catalysed by homoserine dehydrogenase: 112886174, 112902496; bifunctional aspartokinase / homoserine dehydrogenase 1: 112880340.
* L-Homoserine <=> L-Aspartate 4-semialdehyde. L-Homoserine + NADP+ <=> L-Aspartate 4-semialdehyde + NADPH + H+ (R01775, EC 1.1.1.3). Catalysed by homoserine dehydrogenase: 112886174, 112902496; bifunctional aspartokinase / homoserine dehydrogenase 1: 112880340.

[Compounds on the reference map, across all species]
Acetyl-CoA; 2-Oxoglutarate; L-Lysine; L-Aspartate; L-Homoserine; 2-Oxoadipate; L-Aspartate 4-semialdehyde; N6-(L-1,3-Dicarboxypropyl)-L-lysine; LL-2,6-Diaminoheptanedioate; meso-2,6-Diaminoheptanedioate; L-2-Aminoadipate; (R)-2-Hydroxybutane-1,2,4-tricarboxylate; 4-Phospho-L-aspartate; L-2-Amino-6-oxoheptanedioate; 2,3,4,5-Tetrahydrodipicolinate; (Z)-But-1-ene-1,2,4-tricarboxylate; L-2-Aminoadipate 6-semialdehyde; N6-Acetyl-LL-2,6-diaminoheptanedioate; N-Succinyl-LL-2,6-diaminoheptanedioate; N-Succinyl-2-L-amino-6-oxoheptanedioate; UDP-N-acetylmuramoyl-L-alanyl-gamma-D-glutamyl-meso-2,6-diaminopimelate; UDP-N-acetylmuramoyl-L-alanyl-D-glutamyl-6-carboxy-L-lysyl-D-alanyl-D-alanine; alpha-Aminoadipoyl-S-acyl enzyme; N-Acetyl-L-2-amino-6-oxopimelate; L-2-Aminoadipate adenylate; Homoisocitrate; L-Pyrrolysine; LysW-gamma-L-alpha-aminoadipate; LysW-gamma-L-alpha-aminoadipyl 6-phosphate; LysW-gamma-L-alpha-aminoadipate 6-semialdehyde; LysW-gamma-L-lysine; (2S,4S)-4-Hydroxy-2,3,4,5-tetrahydrodipicolinate; (2R,3R)-3-Methylornithine; (2R,3R)-3-Methylornithinyl-N6-lysine; (2R,3R)-3-Methylglutamyl-5-semialdehyde-N6-lysine

The pathway described above: Lysine biosynthesis - Panicum hallii (Hall's panicgrass)
KEGG pathway phai00300
Class: Metabolism > Amino acid metabolism

[Modules complete in this genome]
* Lysine biosynthesis, DAP aminotransferase pathway, aspartate => lysine (M00527)

[Related pathways]
* Glycolysis / Gluconeogenesis; Citrate cycle (TCA cycle); Alanine, aspartate and glutamate metabolism; Glycine, serine and threonine metabolism; Lysine degradation; Pyruvate metabolism; Tropane, piperidine and pyridine alkaloid biosynthesis
